Threonine biosynthesis in Pusillibacter faecalis MM59

Genome GCF_018408705.1 (Clostridia); 1 of 3 orthologous groups present.

- ThrC, Threonine synthase (COG0498; EC 4.2.3.1): KJS55_RS12385 (WP_213543413.1, 413 aa), KJS55_RS14180 (WP_213543604.1, 495 aa)
Not found in this genome: ThrB (COG0083), SrkA (COG2334)
